Pathway: D-Amino acid metabolism - Acinetobacter pseudolwoffii XMC5X702
KEGG pathway apse00470
Organism: Acinetobacter pseudolwoffii XMC5X702 (Prokaryotes > Bacteria > other Gammaproteobacteria > Moraxellales)
Genes are placed on KEGG's reference pathway by orthology. The organism may not use every step.
Only part of this genome's gene assignments is listed here.
Class: Metabolism > Metabolism of other amino acids

Reactions
- LL-2,6-Diaminoheptanedioate <=> meso-2,6-Diaminoheptanedioate (R02735, EC 5.1.1.7). Catalysed by diaminopimelate epimerase: dapF (LDO52_04165).
